Galactose metabolism in Spirobacillus cienkowskii

Class: Carbohydrate metabolism. Proteins placed by automatic annotation (unreviewed entries).

Member: UDP-glucose 4-epimerase (EC 5.1.3.2). Genes: galE (DCC88_11555, A0A369KNP7)
  UDP-alpha-D-glucose = UDP-alpha-D-galactose [RHEA:22168]
